GMP biosynthesis in Mycobacterium attenuatum

Class: Purine metabolism. Proteins placed by automatic annotation (unreviewed entries).

Sub-pathway: GMP from XMP (L-Gln route)
Step 1 of 1: GMP synthase (glutamine-hydrolyzing) (EC 6.3.5.2). Genes: guaA (LAUMK136_01036, A0A498PTN0)
  XMP + L-glutamine + ATP + H2O = GMP + L-glutamate + AMP + diphosphate + 2 H(+) [RHEA:11680]
